Organism: Streptomyces liangshanensis. Proteins placed by automatic annotation (unreviewed entries).

Member: aconitate hydratase (EC 4.2.1.3). Genes: acnA (HA039_07080, A0A6G9GV45)
  citrate = D-threo-isocitrate [RHEA:10336]
Member: 3-isopropylmalate dehydratase (EC 4.2.1.33). Genes: leuC (HA039_09255, A0A6G9GW39)
  (2R,3S)-3-isopropylmalate = (2S)-2-isopropylmalate [RHEA:32287]

Pathway: propanoate degradation (organic acid metabolism) in Streptomyces liangshanensis.
